Fatty acid beta-oxidation in Caldithrix abyssi DSM 13497

Class: Lipid metabolism. Proteins placed by automatic annotation (unreviewed entries).

Other members. Genes: Calab_1574 (H1XR43)
